Calvin cycle in Oharaeibacter diazotrophicus

Class: Carbohydrate biosynthesis. Proteins placed by automatic annotation (unreviewed entries).

Member: fructose-bisphosphate aldolase (EC 4.1.2.13). Genes: EDD54_1642 (A0A4R6RM44)
  beta-D-fructose 1,6-bisphosphate = D-glyceraldehyde 3-phosphate + dihydroxyacetone phosphate [RHEA:14729]
